Two-component system - Hoskinsella hominis
KEGG pathway ehn02020
Organism: Hoskinsella hominis (Prokaryotes > Bacteria > other Bacillota > Hoskinsella)
Projected from a reference pathway through KEGG orthologs, so not all of it need apply to this organism.
Class: Environmental Information Processing > Signal transduction

Two-component signal transduction systems enable bacteria to sense, respond, and adapt to changes in their environment or in their intracellular state. Each two-component system consists of a sensor protein-histidine kinase (HK) and a response regulator (RR). In the prototypical two-component pathway, the sensor HK phosphorylates its own conserved His residue in response to a signal(s) in the environment. Subsequently, the phosphoryl group of HK is transferred onto a specific Asp residue on the RR. The activated RR can then effect changes in cellular physiology, often by regulating gene expression. Two-component pathways thus often enable cells to sense and respond to stimuli by inducing changes in transcription.

Interactions and regulation (reference wiring, genes placed by orthology):
* H9Q80_09700 [braR] induces expression of H9Q80_02975 [bceA]/H9Q80_09710 [bceA].
* The complex of H9Q80_19245 [cheA] + H9Q80_19240 [cheW] activates H9Q80_19265 [cheY]/H9Q80_19285 [cheY] by phosphorylation.
* H9Q80_05690 [vanSC] activates vanR/H9Q80_06200 [vanRB] by phosphorylation.
* vanR/H9Q80_06200 [vanRB] induces expression of H9Q80_08785 [vanY].
* H9Q80_13430 [nisK] activates H9Q80_13435 [nisR] by phosphorylation.
* H9Q80_13435 [nisR] induces expression of H9Q80_13430 [nisK], H9Q80_13435 [nisR], H9Q80_13450 [nisF], H9Q80_13445 [nisE] and H9Q80_13440 [nisG].

Genes:
* H9Q80_17190: response regulator transcription factor [K07658]
* H9Q80_11385: response regulator transcription factor [K07770]
* H9Q80_13250: response regulator transcription factor [K07667]
* H9Q80_05710: response regulator transcription factor [K07775]
* dnaA (H9Q80_06325): chromosomal replication initiator protein DnaA [K02313]
* H9Q80_02975: ABC transporter ATP-binding protein [K11631]
* H9Q80_09710: ABC transporter ATP-binding protein [K11631]
* H9Q80_09700: response regulator transcription factor [K19082]
* H9Q80_05690: HAMP domain-containing histidine kinase [K18350; EC 2.7.13.3]
* H9Q80_06200: response regulator transcription factor [K18344]
* vanR (H9Q80_05695): VanR-ABDEGLN family response regulator transcription factor [K18349]
* H9Q80_08785: M15 family metallopeptidase [K07260; EC 3.4.17.14]
* H9Q80_13430: HAMP domain-containing histidine kinase [K20487; EC 2.7.13.3]
* H9Q80_13435: response regulator transcription factor [K20488]
* H9Q80_13450: lantibiotic protection ABC transporter ATP-binding subunit [K20490]
* H9Q80_13445: lantibiotic immunity ABC transporter MutE/EpiE family permease subunit [K20491]
* H9Q80_13440: lantibiotic immunity ABC transporter MutG family permease subunit [K20492]
* spo0A (H9Q80_17480): sporulation transcription factor Spo0A [K07699]
* H9Q80_13280: NAD-dependent malic enzyme [K00027; EC 1.1.1.38]
* H9Q80_17965: acetyl-CoA C-acetyltransferase [K00626; EC 2.3.1.9]
* H9Q80_19295: protein-glutamate O-methyltransferase CheR [K00575; EC 2.1.1.80]
* H9Q80_19240: chemotaxis protein CheW [K03408]
* H9Q80_19245: chemotaxis protein CheA [K03407; EC 2.7.13.3]
* H9Q80_19265: response regulator [K03413]
* H9Q80_19285: response regulator [K03413]
* H9Q80_01935: low molecular weight phosphotyrosine protein phosphatase [K25307; EC 3.1.3.48]
